Multi-process regulation > Programmed Cell Death (PCD) system > vacuole-mediated cell death > metacaspase-like regulator (MCP2)
Spirodela polyrhiza, MapMan bin assignment (MapMan store resource 545)

Identifier: 27.2.11.3
Parent bin: Multi-process regulation > Programmed Cell Death (PCD) system > vacuole-mediated cell death

Genes assigned to this bin (2):
- spipo0g0095800
- spipo7g0026300
